Base excision repair - Leclercia sp. W17
KEGG pathway lee03410
Organism: Leclercia sp. W17 (Prokaryotes > Bacteria > Enterobacteria > Leclercia)
Derived from the reference map by orthology, which does not show that the pathway is active here.
Class: Genetic Information Processing > Replication and repair

[Genes]
  DVA44_13575: endonuclease III [K10773; EC 3.2.2.-, 4.2.99.18]
  DVA44_05780: uracil-DNA glycosylase [K03648; EC 3.2.2.27]
  DVA44_03840: adenine DNA glycosylase [K03575; EC 3.2.2.31]
  DVA44_00475: bifunctional DNA-formamidopyrimidine glycosylase/DNA-(apurinic or apyrimidinic site) lyase [K10563; EC 3.2.2.23, 4.2.99.18]
  DVA44_17250: endonuclease VIII [K05522; EC 3.2.2.-, 4.2.99.18]
  DVA44_07790: DNA-3-methyladenine glycosylase 2 [K01247; EC 3.2.2.21]
  DVA44_00850: DNA-3-methyladenine glycosylase I [K01246; EC 3.2.2.20]
  DVA44_03340: G/U mismatch-specific DNA glycosylase [K03649; EC 3.2.2.28]
  DVA44_14250: exodeoxyribonuclease III [K01142; EC 3.1.11.2]
  DVA44_07415: deoxyribonuclease IV [K01151; EC 3.1.21.2]
  DVA44_23470: DNA polymerase I [K02335; EC 2.7.7.7]
  DVA44_04255: single-stranded-DNA-specific exonuclease RecJ [K07462; EC 3.1.-.-]
  DVA44_00415: NAD-dependent DNA ligase LigB [K01972; EC 6.5.1.2]
  DVA44_06480: NAD-dependent DNA ligase LigA [K01972; EC 6.5.1.2]
